A KEGG organism pathway
Organism: Moraxella bovoculi (Prokaryotes > Bacteria > other Gammaproteobacteria > Moraxella)
Derived from the reference map by orthology, which does not show that the pathway is active here.

## Reactions
  Nicotinate D-ribonucleotide <=> Deamino-NAD+. ATP + Nicotinate D-ribonucleotide <=> Diphosphate + Deamino-NAD+ (R03005, EC 2.7.7.1). Catalysed by HTH-type transcriptional regulator, transcriptional repressor of NAD biosynthesis genes: AAX09_08840; bifunctional NMN adenylyltransferase/nudix hydrolase: AAX09_09010.
  Deamino-NAD+ => NAD+. ATP + Deamino-NAD+ + L-Glutamine + H2O <=> AMP + Diphosphate + NAD+ + L-Glutamate (R00257, EC 6.3.5.1). Catalysed by NAD+ synthase (glutamine-hydrolysing): AAX09_06860.
  Succinate semialdehyde => Succinate. Succinate semialdehyde + NAD+ + H2O <=> Succinate + NADH + H+ (R00713, EC 1.2.1.16). Catalysed by succinate-semialdehyde dehydrogenase / glutarate-semialdehyde dehydrogenase: gabD (AAX09_03455).
  Succinate semialdehyde => Succinate. Succinate semialdehyde + NADP+ + H2O <=> Succinate + NADPH + H+ (R00714, EC 1.2.1.16, 1.2.1.79). Catalysed by succinate-semialdehyde dehydrogenase / glutarate-semialdehyde dehydrogenase: gabD.
  Nicotinate D-ribonucleotide <=> Nicotinate. Nicotinate D-ribonucleotide + Diphosphate + ADP + Orthophosphate <=> Nicotinate + 5-Phospho-alpha-D-ribose 1-diphosphate + ATP + H2O + H+ (R01724, EC 6.3.4.21). Catalysed by nicotinate phosphoribosyltransferase: AAX09_03445.
  Nicotinate D-ribonucleotide => Nicotinate D-ribonucleoside. Nicotinate D-ribonucleotide + H2O <=> Nicotinate D-ribonucleoside + Orthophosphate (R03346, EC 3.1.3.5). Catalysed by 5'-nucleotidase: AAX09_07760.
  Deamino-NAD+ => Nicotinate D-ribonucleotide. Deamino-NAD+ + H2O <=> AMP + Nicotinate D-ribonucleotide (R03004, EC 3.6.1.22, 3.6.1.9). Catalysed by NAD+ diphosphatase: AAX09_04430; nucleoside triphosphate diphosphatase: AAX09_09645.
  Nicotinamide => Nicotinate. Nicotinamide + H2O <=> Nicotinate + Ammonia (R01268, EC 3.5.1.19). Catalysed by nicotinamidase/pyrazinamidase: AAX09_06300.
  NAD+ => Nicotinamide D-ribonucleotide. NAD+ + H2O <=> AMP + Nicotinamide D-ribonucleotide (R00103, EC 3.6.1.22, 3.6.1.9). Catalysed by NAD+ diphosphatase: AAX09_04430; nucleoside triphosphate diphosphatase: AAX09_09645.
  Nicotinamide D-ribonucleotide <=> NAD+. ATP + Nicotinamide D-ribonucleotide <=> Diphosphate + NAD+ (R00137, EC 2.7.7.1). Catalysed by HTH-type transcriptional regulator, transcriptional repressor of NAD biosynthesis genes: AAX09_08840; bifunctional NMN adenylyltransferase/nudix hydrolase: AAX09_09010.
  NAD+ => NADP+. ATP + NAD+ <=> ADP + NADP+ (R00104, EC 2.7.1.23). Catalysed by NAD+ kinase: AAX09_06530.
  NAD+ <=> NADP+. NADPH + NAD+ <=> NADP+ + NADH (R00112, EC 1.6.1.1). Catalysed by NAD(P) transhydrogenase: AAX09_05480.
  Nicotinamide D-ribonucleotide => Nicotinamide-beta-riboside. Nicotinamide D-ribonucleotide + H2O <=> Nicotinamide-beta-riboside + Orthophosphate (R02323, EC 3.1.3.5). Catalysed by 5'-nucleotidase: AAX09_07760.
  Nicotinamide-beta-riboside => Nicotinamide D-ribonucleotide. ATP + Nicotinamide-beta-riboside <=> ADP + Nicotinamide D-ribonucleotide (R02324, EC 2.7.1.22). Catalysed by HTH-type transcriptional regulator, transcriptional repressor of NAD biosynthesis genes: AAX09_08840.

Name of this pathway: Nicotinate and nicotinamide metabolism - Moraxella bovoculi
KEGG pathway mbl00760
Class: Metabolism > Metabolism of cofactors and vitamins
